EMBL GEMs Marinibacterium profundimaris 22II1 22F33: Transport, Outer Membrane
Organism: Marinibacterium profundimaris 22II1 22F33
23 reactions and 6 genes.
The model file names no subsystems; reactions are grouped by the subsystem or pathway that their identifiers have in BiGG, VMH, KEGG or MetaCyc, so a group may be only a fragment of its pathway.

1. Ketogluconate transport via diffusion  extracellular to periplasm
   2-Dehydro-D-gluconate [extracellular space] <=> 2-Dehydro-D-gluconate [periplasm]

2. 3-methylbutanoic acid transport via diffusion (extracellular to periplasm)
   3-Methylbutanoic acid [extracellular space] <=> 3-Methylbutanoic acid [periplasm]
   Genes: WP_088650106.1 or WP_088652877.1

3. 4-Hydroxybenzoate transport (extracellular)
   4-Hydroxybenzoate [extracellular space] <=> 4-Hydroxybenzoate [periplasm]
   Genes: WP_088650106.1 or WP_088652877.1

4. Adenosine transport via diffusion (extracellular to periplasm)
   Adenosine [extracellular space] <=> Adenosine [periplasm]

5. Arsenate transporter (extracellular to periplasm)
   Arsenate [extracellular space] <=> Arsenate [periplasm]
   Genes: WP_088650106.1 or WP_088652877.1

6. Butanol transport via diffusion (extracellular to periplasm)
   Butanol [extracellular space] <=> Butanol [periplasm]
   Genes: WP_088650106.1 or WP_088652877.1

7. Catechol transport via diffusion  extracellular to periplasm
   Catechol [extracellular space] <=> Catechol [periplasm]

8. Cromate transport via diffusion (extracellular to periplasm)
   Chromate [extracellular space] <=> Chromate [periplasm]
   Genes: WP_088650106.1 or WP_088652877.1

9. Fe-enterobactin transport via ton system (extracellular)
   Fe-enterobactin [extracellular space] + H+ [periplasm] => H+ [cytosol] + Fe-enterobactin [periplasm]

10. Ferulate transport via diffusion  extracellular to periplasm
   Ferulate [extracellular space] <=> Ferulate [periplasm]

11. Guanine transport via diffusion (extracellular to periplasm)
   Guanine [extracellular space] <=> Guanine [periplasm]
   Genes: WP_088650106.1 or WP_088652877.1

12. 4-hydroxyphenylacetate transport via diffusion (extracellular to periplasm)
   4-Hydroxyphenylacetate [extracellular space] <=> 4-Hydroxyphenylacetate [periplasm]
   Genes: WP_088648701.1

13. Isobutyrate transport via diffusion (extracellular to periplasm)
   Isobutyrate [extracellular space] <=> Isobutyrate [periplasm]
   Genes: WP_088650106.1 or WP_088652877.1

14. KDO(2)-lipid IV A transport via vector (periplasm to extracellular)
   KDO(2)-lipid IV(A) [periplasm] => KDO(2)-lipid IV(A) [extracellular space]

15. Oxalate:Formate antiporter (extracellular to periplasm)
   Oxalate [extracellular space] <=> Oxalate [periplasm]
   Genes: WP_088650106.1 or WP_088652877.1

16. Salmochelin S4 Fe III transport via ton system extracellular
   H+ [periplasm] + Salmochelin-S4-Fe-III [extracellular space] => H+ [cytosol] + Salmochelin-S4-Fe-III [periplasm]

17. Toluene  outer membrane porin transport
   Toluene [extracellular space] <=> Toluene [periplasm]
   Genes: WP_088650106.1 or WP_088652877.1

18. Uridine transport via diffusion (extracellular to periplasm)
   Uridine [extracellular space] <=> Uridine [periplasm]

19. Vanillin transport via diffusion  extracellular to periplasm
   Vanillin [extracellular space] <=> Vanillin [periplasm]

20. Novobiocin transport via diffusion (extracellular to periplasm)
   Novobiocin [extracellular space] <=> Novobiocin [periplasm]
   Genes: none (spontaneous)

21. Novobiocin transport via TolC system
   H+ [periplasm] + Novobiocin [periplasm] => H+ [cytosol] + Novobiocin [extracellular space]
   Genes: WP_088650756.1 and WP_088652629.1 and WP_088652630.1

22. Rifampin transport via diffusion (extracellular to periplasm)
   Rifampin [extracellular space] <=> Rifampin [periplasm]
   Genes: none (spontaneous)

23. Rifampin transport via TolC system
   H+ [periplasm] + Rifampin [periplasm] => H+ [cytosol] + Rifampin [extracellular space]
   Genes: WP_088650756.1 and WP_088652629.1 and WP_088652630.1

Genes: WP_088650106.1, WP_088652877.1, WP_088648701.1, WP_088650756.1, WP_088652629.1, WP_088652630.1